Carbohydrate-active enzymes of one genome, by CAZy family (locus or protein name [GenBank protein]).
Glycoside Hydrolases (GH) in 11 proteins; GlycosylTransferases (GT) in 27 proteins; Carbohydrate Esterases (CE) in 1 proteins; Carbohydrate-Binding Modules (CBM) in 3 proteins

GH3 (1): WHOZ_00146C (NagZ) [SBO60344.1]
GH23 (2): WHOZ_00663 [SBO64174.1]; WHOZ_02407C (SlT) [SBO76745.1]
GH23+CBM50+CBM50 (1): WHOZ_01177 (MltD) [SBO67557.1]
GH65 (2): WHOZ_01681C (KojP) (fragment) [SBO72786.1]; WHOZ_01680C (fragment) [SBO72754.1]
GH102 (1): WHOZ_01987 (MltA) [SBO74986.1]
GH103 (1): WHOZ_01158C (MltB) [SBO67428.1]
GH104 (1): WHOZ_00960C [SBO66109.1]
GHnc (2): WHOZ_00981C [SBO66249.1]; WHOZ_01941 [SBO74769.1]
GT2 (5): WHOZ_01334 (PgaC) (fragment) [SBO68544.1]; WHOZ_01441 (LgtF) [SBO69309.1]; WHOZ_00289 (fragment) [SBO61473.1]; WHOZ_02426 (Kfoc_1) [SBO76834.1]; WHOZ_02430 (Kfoc_2) [SBO76854.1]
GT4 (9): WHOZ_00092C (fragment) [SBO59913.1]; WHOZ_02323C [SBO76373.1]; WHOZ_00093C (fragment) [SBO59926.1]; WHOZ_00514C (PimB) (fragment) [SBO63162.1]; WHOZ_02340C (fragment) [SBO76442.1]; WHOZ_01442 (MshA) [SBO69316.1]; WHOZ_02339C (MfpsA) (fragment) [SBO76438.1]; WHOZ_00091C [SBO59893.1]; WHOZ_00515C (fragment) [SBO63171.1]
GT8 (2): WHOZ_02429 (Lgtc_2) (fragment) [SBO76849.1]; WHOZ_02428 (Lgtc_1) (fragment) [SBO76844.1]
GT9 (2): WHOZ_02117C (RfaC) [SBO75511.1]; WHOZ_00717 (RfaF) [SBO64516.1]
GT19 (1): WHOZ_02299 (LpxB) [SBO76284.1]
GT25 (2): WHOZ_02427 (Lex1_1) [SBO76839.1]; WHOZ_02431 (Lex1_2) [SBO76859.1]
GT28 (1): WHOZ_01642C (MurG) [SBO71253.1]
GT30 (1): WHOZ_02137C (WaaA) [SBO75599.1]
GT51 (2): WHOZ_01721 (MtgA) [SBO73673.1]; WHOZ_00106 (MrcA) [SBO60042.1]
GT52 (1): WHOZ_00610 (LsT) [SBO63841.1]
GT119 (1): WHOZ_01643C (FtsW) [SBO71309.1]
CE11 (1): WHOZ_01970 (LpxC) [SBO74912.1]
CBM50 (2): WHOZ_00640 (NlpD) [SBO64037.1]; WHOZ_02193C [SBO75813.1]

Name of this entry: Neisseria gonorrhoeae A8806p.